Organism: Quercus lobata. Proteins placed by automatic annotation (unreviewed entries).

Member: 15-cis-phytoene desaturase (EC 1.3.5.5). Genes: LOC115949670 (A0A7N2LZR8)
  2 a plastoquinone + 15-cis-phytoene = 9,9',15-tri-cis-zeta-carotene + 2 a plastoquinol [RHEA:30287]
Member: 9,9'-di-cis-zeta-carotene desaturase (EC 1.3.5.6). Genes: LOC115981676 (A0A7N2L6J5), LOC115980038 (A0A7N2L6U3)
  9,9'-di-cis-zeta-carotene + 2 a quinone = 7,7',9,9'-tetra-cis-lycopene + 2 a quinol [RHEA:30955]
Member: prolycopene isomerase (EC 5.2.1.13). Genes: LOC115953799 (A0A7N2M435)
  7,7',9,9'-tetra-cis-lycopene = all-trans-lycopene [RHEA:30971]

Pathway: lycopene biosynthesis (carotenoid biosynthesis) in Quercus lobata.
